TRNA-queuosine biosynthesis in Xanthobacter tagetidis

Class: tRNA modification. Proteins placed by automatic annotation (unreviewed entries).

Member: preQ1 synthase (EC 1.7.1.13). Genes: queF (D9R14_21135, A0A3L6ZYM2)
  7-aminomethyl-7-carbaguanine + 2 NADP(+) = 7-cyano-7-carbaguanine + 2 NADPH + 3 H(+) [RHEA:13409]
Member: tRNA-guanosine(34) preQ1 transglycosylase (EC 2.4.2.29). Genes: tgt (D9R14_20470, A0A3L7A0N4)
  7-aminomethyl-7-carbaguanine + guanosine(34) in tRNA = 7-aminomethyl-7-carbaguanosine(34) in tRNA + guanine [RHEA:24104]
Member: S-adenosylmethionine:tRNA ribosyltransferase-isomerase (EC 2.4.99.17). Genes: queA (D9R14_20475, A0A3L7A0Z3)
  7-aminomethyl-7-carbaguanosine(34) in tRNA + S-adenosyl-L-methionine = epoxyqueuosine(34) in tRNA + adenine + L-methionine + 2 H(+) [RHEA:32155]
Member: epoxyqueuosine reductase (EC 1.17.99.6). Genes: queG (D9R14_17650, A0A3L7A3B3)
  epoxyqueuosine(34) in tRNA + AH2 = queuosine(34) in tRNA + A + H2O [RHEA:32159]
